Regulon: Lus10018727.g targets
Species: Linum usitatissimum
Database: PlantRegMap
Method: promoter motif matches that lie in conserved elements or pass the FunTFBS conservation filter

Targets with a functional binding site (FunTFBS) (168):
Lus10000375.g, Lus10000417.g, Lus10000523.g, Lus10001481.g, Lus10002560.g, Lus10002814.g, Lus10002823.g, Lus10002861.g, Lus10003051.g, Lus10003189.g, Lus10004021.g, Lus10004270.g, Lus10004543.g, Lus10005259.g, Lus10006304.g, Lus10006929.g, Lus10007021.g, Lus10007585.g, Lus10007652.g, Lus10007741.g, Lus10007874.g, Lus10008141.g, Lus10008166.g, Lus10008482.g, Lus10008630.g,
Lus10008959.g, Lus10008990.g, Lus10009325.g, Lus10009373.g, Lus10009551.g, Lus10009855.g, Lus10010120.g, Lus10010462.g, Lus10010493.g, Lus10010709.g, Lus10011712.g, Lus10011851.g, Lus10012371.g, Lus10012426.g, Lus10012476.g, Lus10012652.g, Lus10012657.g, Lus10012803.g, Lus10012856.g, Lus10013152.g, Lus10013717.g, Lus10013850.g, Lus10014045.g, Lus10014319.g, Lus10014369.g,
Lus10014850.g, Lus10015226.g, Lus10015292.g, Lus10015390.g, Lus10015482.g, Lus10015583.g, Lus10015800.g, Lus10016921.g, Lus10017193.g, Lus10017252.g, Lus10017312.g, Lus10018024.g, Lus10018400.g, Lus10018508.g, Lus10018681.g, Lus10018893.g, Lus10018894.g, Lus10019034.g, Lus10019240.g, Lus10019344.g, Lus10019646.g, Lus10019953.g, Lus10020068.g, Lus10020136.g, Lus10020285.g,
Lus10020337.g, Lus10020494.g, Lus10020636.g, Lus10020875.g, Lus10021238.g, Lus10021396.g, Lus10021631.g, Lus10021688.g, Lus10021769.g, Lus10022099.g, Lus10022923.g, Lus10023413.g, Lus10023439.g, Lus10023866.g, Lus10024052.g, Lus10024169.g, Lus10024529.g, Lus10024643.g, Lus10024879.g, Lus10025209.g, Lus10025766.g, Lus10025844.g, Lus10026338.g, Lus10026849.g, Lus10026936.g,
Lus10027152.g, Lus10027866.g, Lus10027947.g, Lus10027990.g, Lus10028498.g, Lus10028539.g, Lus10028593.g, Lus10028699.g, Lus10028806.g, Lus10028869.g, Lus10028870.g, Lus10029071.g, Lus10029194.g, Lus10029220.g, Lus10029229.g, Lus10029541.g, Lus10029957.g, Lus10030390.g, Lus10030500.g, Lus10030665.g, Lus10031259.g, Lus10031462.g, Lus10031876.g, Lus10031877.g, Lus10031888.g,
Lus10031977.g, Lus10031986.g, Lus10032435.g, Lus10032923.g, Lus10032972.g, Lus10033504.g, Lus10033630.g, Lus10034966.g, Lus10035006.g, Lus10035031.g, Lus10035207.g, Lus10035930.g, Lus10036176.g, Lus10036326.g, Lus10036682.g, Lus10036683.g, Lus10036685.g, Lus10036762.g, Lus10036914.g, Lus10037131.g, Lus10037238.g, Lus10037424.g, Lus10037855.g, Lus10037932.g, Lus10038077.g,
Lus10038305.g, Lus10038665.g, Lus10038850.g, Lus10038888.g, Lus10039151.g, Lus10039295.g, Lus10039815.g, Lus10040008.g, Lus10040146.g, Lus10040970.g, Lus10040987.g, Lus10041317.g, Lus10041392.g, Lus10041593.g, Lus10042180.g, Lus10042909.g, Lus10043337.g, Lus10043378.g
